A KEGG organism pathway
Organism: Staphylococcus pseudintermedius HKU10-03 (Prokaryotes > Bacteria > Bacilli > Staphylococcus)
The steps and any description are KEGG's general ones. This genome's genes are matched to them by orthology.

Interactions and regulation (reference wiring, genes placed by orthology)
  Key: -> activation, -| inhibition, => induced expression, =| repressed expression, --- binding, -+- dissociation, ..> indirect effect, -/- lost interaction, ... state change.
  SPSINT_1701 [agrD] is linked to SPSINT_1702 [agrC] via AIP-1/AIP-2/AIP-3
  SPSINT_1702 [agrC] -> SPSINT_1703 [agrA] (phosphorylation)
  SPSINT_1703 [agrA] => SPSINT_1703 [agrA]; SPSINT_1702 [agrC]; SPSINT_1701 [agrD]; SPSINT_1700 [agrB]; SPSINT_0872 [psmB]/SPSINT_0962 [psmB]
  SPSINT_1703 [agrA] => SPSINT_2015 [blpA]
  SPSINT_1803 [luxS] is linked to R-THMF (relation type not given)
  SPSINT_1700 [agrB] is linked to SPSINT_1702 [agrC] via GBAP
  SPSINT_1703 [agrA] => SPSINT_0295 [sspA]/SPSINT_0299 [sspA]

Genes
  SPSINT_1803: S-ribosylhomocysteine lyase / Autoinducer-2 production protein LuxS [K07173; EC 4.4.1.21]
  SPSINT_1035: RNA-binding protein Hfq [K03666]
  SPSINT_2138: Anthranilate synthase, aminase component [K01657; EC 4.1.3.27]
  SPSINT_2137: Anthranilate synthase, amidotransferase component [K01658; EC 4.1.3.27]
  SPSINT_0109: DNA-binding response regulator KdpE [K07667]
  SPSINT_2291: Long-chain-fatty-acid--CoA ligase [K01897; EC 6.2.1.3]
  SPSINT_1537: Diaminohydroxyphosphoribosylaminopyrimidine deaminase / 5-amino-6-(5-phosphoribosylamino)uracil reductase [K11752; EC 3.5.4.26, 1.1.1.193]
  SPSINT_0315: Integral membrane protein [K09936]
  SPSINT_1701: hypothetical protein [K07800]
  SPSINT_1700: Accessory gene regulator B [K07813]
  SPSINT_1702: Histidine kinase of the competence regulon ComD [K07706; EC 2.7.13.3]
  SPSINT_1703: Response regulator of the competence regulon ComE [K07707]
  SPSINT_0872: hypothetical protein [K20337]
  SPSINT_0962: hypothetical protein [K20337]
  SPSINT_1528: Repressor of toxins Rot [K20338]
  SPSINT_0430: Competence-stimulating peptide ABC transporter ATP-binding protein ComA [K12292; EC 3.4.22.-]
  SPSINT_0672: Oligopeptide ABC transporter, periplasmic oligopeptide-binding protein OppA [K15580]
  SPSINT_0668: Oligopeptide transport system permease protein OppB [K15581]
  SPSINT_0669: Oligopeptide transport system permease protein OppC [K15582]
  SPSINT_0670: Oligopeptide transport ATP-binding protein OppD [K15583]
  SPSINT_0671: Oligopeptide transport ATP-binding protein OppF [K10823]
  SPSINT_2015: ABC-type bacteriocin transporter family protein [K20344]
  SPSINT_0949: Positive transcriptional regulator, MutR family [K20374]
  SPSINT_2193: Oligopeptide ABC transporter, periplasmic oligopeptide-binding protein OppA [K02035]
  SPSINT_2192: ABC-type dipeptide/oligopeptide/nickel transport system, permease component [K02033]
  SPSINT_2091: Oligopeptide transport system permease protein OppC [K02034]
  SPSINT_2191: ABC-type dipeptide/oligopeptide/nickel transport system, permease component [K02034]
  SPSINT_2190: ABC-type dipeptide/oligopeptide/nickel transport system, ATP-binding protein [K02031]
  SPSINT_2189: ABC-type dipeptide/oligopeptide/nickel transport system, ATP-binding protein [K02032]
  SPSINT_1856: Tagatose 1,6-diphosphate aldolase [K01635; EC 4.1.2.40]
  SPSINT_2357: Tagatose 1,6-diphosphate aldolase [K01635; EC 4.1.2.40]
  SPSINT_1753: short form OxaI-like inner membrane protein translocase component YidC [K03217]
  SPSINT_0295: hypothetical protein [K01318; EC 3.4.21.19]
  SPSINT_0299: probable glutamyl-endopeptidase [K01318; EC 3.4.21.19]
  SPSINT_0729: Competence transcription factor [K02250]
  SPSINT_1401: Protein-export membrane protein SecD [K12257]
  SPSINT_0209: Preprotein translocase subunit SecE [K03073]
  SPSINT_0493: Preprotein translocase subunit SecG [K03075]
  SPSINT_1891: Preprotein translocase secY subunit [K03076]
  SPSINT_2301: Preprotein translocase SecY2 subunit [K03076]
  SPSINT_1402: Preprotein translocase subunit YajC [K03210]
  SPSINT_0465: Protein export cytoplasm protein SecA ATPase RNA helicase [K03070; EC 7.4.2.8]
  SPSINT_2297: Protein export cytoplasm protein SecA2 ATPase RNA helicase [K03070; EC 7.4.2.8]
  SPSINT_0944: Signal recognition particle receptor protein FtsY, alpha subunit [K03110]
  SPSINT_0946: Signal recognition particle, subunit Ffh SRP54 [K03106; EC 3.6.5.4]
  SPSINT_0234: Beta-hemolysin [K01114; EC 3.1.4.3]

The pathway described above: Quorum sensing - Staphylococcus pseudintermedius HKU10-03
KEGG pathway ssd02024
Class: Cellular Processes > Cellular community - prokaryotes
